Propanoate metabolism in Bifidobacterium coryneforme Bma6
Subsystem of AGORA2 Bifidobacterium coryneforme Bma6, a genome-scale metabolic model of Bifidobacterium coryneforme Bma6, version 2.01. It holds 4 reactions and 5 genes.

reaction | equation | compartment | EC | gene rule | PMID
AACOAT: Acetoacetyl Coenzyme A:Acetate Coa-Transferase | Acetoacetate + ATP + CoA → Acetoacetyl-CoA + AMP + Diphosphate | cytosol | 6.2.1.16 | (Bifidobacterium_coryneforme_Bma6__.RAST.CDS.618 or Bifidobacterium_coryneforme_Bma6__.RAST.CDS.736) and unknown gene | -
OBTFL: 2-Oxobutanoate formate lyase | 2-Oxobutanoate + CoA → Formate + Propanoyl-CoA | cytosol | 2.3.1.54 | Bifidobacterium_coryneforme_Bma6__.RAST.CDS.579 | -
PTA2: Phosphate acetyltransferase | phosphate + Propanoyl-CoA → CoA + Propanoyl phosphate | cytosol | 2.3.1.8 | Bifidobacterium_coryneforme_Bma6__.RAST.CDS.771 | -
PPAKr: Propionate kinase | ADP + Propanoyl phosphate ⇌ ATP + Propionate | cytosol | 2.7.2.1 | Bifidobacterium_coryneforme_Bma6__.RAST.CDS.772 | -